A KEGG organism pathway
Organism: Luteibacter aegosomatis (Prokaryotes > Bacteria > other Gammaproteobacteria > Luteibacter)
The steps and any description are KEGG's general ones. This genome's genes are matched to them by orthology.
Only part of this genome's gene assignments is listed here.

Reactions:
- 5-Carboxy-2-pentenoyl-CoA => (3S)-3-Hydroxyadipyl-CoA. 5-Carboxy-2-pentenoyl-CoA + H2O <=> (3S)-3-Hydroxyadipyl-CoA (R06942, EC 4.2.1.17). Catalysed by 3-hydroxyacyl-CoA dehydrogenase / enoyl-CoA hydratase / 3-hydroxybutyryl-CoA epimerase: L2Y94_12825.
- (3S)-3-Hydroxyadipyl-CoA => 3-Oxoadipyl-CoA. (3S)-3-Hydroxyadipyl-CoA + NAD+ <=> 3-Oxoadipyl-CoA + NADH + H+ (R06941, EC 1.1.1.35). Catalysed by 3-hydroxyacyl-CoA dehydrogenase / enoyl-CoA hydratase / 3-hydroxybutyryl-CoA epimerase: L2Y94_12825.

This pathway is Caprolactam degradation - Luteibacter aegosomatis.
KEGG pathway laeg00930
Class: Metabolism > Xenobiotics biodegradation and metabolism
